L-serine biosynthesis

Organism: Manihot esculenta
Source: CassavaCyc table of unknown date (computationally predicted pathway/genome database)

Reaction steps:
1. 3-phospho-D-glycerate + NAD+ <=> H+ + 3-phosphooxypyruvate + NADH (EC 1.1.1.95; PGLYCDEHYDROG-RXN)
   enzyme: D-3-phosphoglycerate dehydrogenase, encoded by Manes.05G177600, Manes.07G069600, Manes.10G074000, Manes.S068400
2. L-glutamate + 3-phosphooxypyruvate <=> O-phospho-L-serine + 2-oxoglutarate (EC 2.6.1.52; PSERTRANSAM-RXN)
   enzyme: 3-phosphoserine aminotransferase, encoded by Manes.01G153800, Manes.02G112800
3. O-phospho-L-serine + H2O => L-serine + phosphate (EC 3.1.3.3; RXN0-5114; location: periplasm (sensu Gram-negative Bacteria), cytosol)
   enzyme: phosphoserine phosphatase, encoded by Manes.06G084800, Manes.14G085700

Genes (8): Manes.05G177600, Manes.07G069600, Manes.10G074000, Manes.S068400, Manes.01G153800, Manes.02G112800, Manes.06G084800, Manes.14G085700

Identifier: SERSYN-PWY
Pathway class: L-serine Biosynthesis
Linked pathways: 3-phospho-D-glycerate -> glycolysis I (from glucose 6-phosphate); L-serine -> L-tryptophan biosynthesis -> glycine biosynthesis I -> L-cysteine biosynthesis I; 3-phospho-D-glycerate -> Glycolysis
Evidence in the reference record: experimental

Summary (from the reference record of this pathway):
Serine biosynthesis in plants proceeds by two pathways, the so called phosphorylated pathway and the glycolate pathway. In the phosphorylated pathway (depicted here), serine is derived from 3-phosphoglycerate, an intermediate of glycolysis. This pathway also operates in bacteria, yeast, and animals. In the glycolate pathway, which is part of photorespiration (photorespiration), serine is derived from glycolate via glycine. The glycolate pathway dominates in the photosynthetic tissues. Most of the serine produced in this pathway continues with the photorespiration pathway and is returned to Calvin cycle via hydroxypyruvate and glycerate. The phosphorylated pathway is thought to contribute to serine biosynthesis in the dark and in non-photosynthetic tissues. Genes of the phosphorylated pathway are upregulated by high salinity, flood and cold. It indicates that the phosphorylated pathway is also important in supplying serine under environmental stresses.
